GMP biosynthesis in Mizuhopecten yessoensis

Class: Purine metabolism. Proteins placed by automatic annotation (unreviewed entries).

Other members. Genes: KP79_PYT21733 (A0A210R2Z8)
